One subsystem of EMBL GEMs Chromobacterium violaceum ATCC 12472, a genome-scale metabolic model of Chromobacterium violaceum ATCC 12472: 3 reactions and 3 genes.
The model file names no subsystems; reactions are grouped by the subsystem or pathway that their identifiers have in BiGG, VMH, KEGG or MetaCyc, so a group may be only a fragment of its pathway.

1. Acyl-CoA dehydrogenase (butanoyl-CoA), EC 1.3.99.2
   Crotonoyl-CoA + H+ + NADH → Butanoyl-CoA + NAD+  (cytosol)
   Genes: CV_RS10185 [WP_011135632_1]

2. Acyl-CoA dehydrogenase (hexanoyl-CoA), EC 1.3.1.44
   H+ + Trans-Hex-2-enoyl-CoA + NADH → Hexanoyl-CoA (n-C6:0CoA) + NAD+  (cytosol)
   Genes: CV_RS10185 [WP_011135632_1] or CV_RS13350 [WP_011136270_1]

3. Fatty acid  CoA ligase  tetradecanoate
   ATP + CoA + Tetradecanoate (n-C14:0) → AMP + Diphosphate + Tetradecanoyl-CoA (n-C14:0CoA)  (cytosol)
   Genes: CV_RS08720 [WP_011135332_1]

Subsystem: Fatty Acid Degradation